One subsystem of EMBL GEMs Tsukamurella pseudospumae JCM 13375, a genome-scale metabolic model of Tsukamurella pseudospumae JCM 13375: 16 reactions and 13 genes.
The model file names no subsystems; reactions are grouped by the subsystem or pathway that their identifiers have in BiGG, VMH, KEGG or MetaCyc, so a group may be only a fragment of its pathway.

- Acetyl-CoA + L-Homoserine ⇌ Coenzyme A + O Acetyl L homoserine in the cytosol. Homoserine O trans acetylase (EC 2.3.1.31), encoded by WP_068572056.1 or WP_068743563.1 or WP_068745202.1.
- Hydrogen sulfide + O Acetyl L homoserine → Acetate + H+ + L-Homocysteine in the cytosol. O acetylhomoserine  thiol  lyase (EC 2.5.1.49), no gene assigned.
- S-Adenosyl-L-homocysteine + H2O ⇌ Adenosine + L-Homocysteine in the cytosol. Adenosylhomocysteinase (EC 3.3.1.1), encoded by WP_068575351.1.
- L-Homocysteine + L-Serine → L-Cystathionine + H2O in the cytosol. Cystathionine beta synthase (EC 4.2.1.22), encoded by WP_068574962.1.
- L-Cystathionine + H2O → L-Homocysteine + Ammonium + Pyruvate in the cytosol. Cystathionine b-lyase (EC 4.4.1.8), encoded by WP_068745967.1.
- S-Adenosyl-L-methionine + L-Homocysteine → S-Adenosyl-L-homocysteine + H+ + L-Methionine in the cytosol. Homocysteine S-methyltransferase (EC 2.1.1.10), encoded by WP_068745624.1.
- S-Adenosyl-L-methionine + Cytosine ⇌ S-Adenosyl-L-homocysteine + H+ + 5-Methylcytosine in the cytosol. Cytosine 5 methyltransferase (EC 2.1.1.37), no gene assigned.
- ATP + H2O + L-Methionine → S-Adenosyl-L-methionine + Phosphate + Diphosphate in the cytosol. Methionine adenosyltransferase (EC 2.5.1.6), encoded by WP_068746848.1.
- Hydrogen peroxide + L-Methionine → H2O + L-Methionine Sulfoxide in the cytosol. Methionine oxidation (spontaneous), spontaneous (no gene).
- L-Methionine Sulfoxide + Reduced thioredoxin → H2O + L-Methionine + Oxidized thioredoxin in the cytosol. L-methionine-S-oxide reductase (EC 1.8.4.14), encoded by WP_068571864.1.
- Hydrogen peroxide + L-Methionine → H2O + L-methionine-R-sulfoxide in the cytosol. Methionine oxidation 2 (spontaneous), spontaneous (no gene).
- L-methionine-R-sulfoxide + Reduced thioredoxin → H2O + L-Methionine + Oxidized thioredoxin in the cytosol. L-methionine-R-sulfoxide reductase (EC 1.8.4.14), encoded by WP_068572654.1.
- 5-Methyltetrahydrofolate + L-Homocysteine → H+ + L-Methionine + 5,6,7,8-Tetrahydrofolate in the cytosol. Methionine synthase (EC 2.1.1.13), encoded by WP_068743279.1.
- L-Homoserine + Succinyl-CoA → Coenzyme A + O-Succinyl-L-homoserine in the cytosol. Homoserine O-succinyltransferase (EC 2.3.1.46), encoded by WP_068572056.1.
- L-Cysteine + O-Succinyl-L-homoserine → L-Cystathionine + H+ + Succinate in the cytosol. O-succinylhomoserine lyase (L-cysteine) (EC 2.5.1.48), encoded by WP_068574046.1 and WP_068574963.1.
- H2O + O-Succinyl-L-homoserine → 2-Oxobutanoate + H+ + Ammonium + Succinate in the cytosol. O succinylhomoserine lyase  elimination   reversible (EC 4.2.99.9), encoded by WP_068574046.1 and WP_068574963.1.

Subsystem: Methionine Metabolism